Organism: Camelus ferus. Proteins placed by automatic annotation (unreviewed entries).

Sub-pathway: thiamine diphosphate from thiamine
Step 1 of 1. Genes: TPK1 (A0A8B8TB34)
  thiamine + UTP = thiamine diphosphate + UMP + H(+) [RHEA:79423]

Pathway: thiamine diphosphate biosynthesis (cofactor biosynthesis) in Camelus ferus.
